Fatty acid oxidation in Haemophilus sputorum HK 2154
Subsystem of AGORA2 Haemophilus sputorum HK 2154, a genome-scale metabolic model of Haemophilus sputorum HK 2154, version 2.01. It holds 18 reactions and 7 genes.
Reactions are grouped by the subsystem they have in other AGORA2 strains.

- Acetyl-CoA + Butanoyl-CoA ⇌ 3-Oxohexanoyl-CoA + Coenzyme A in the cytoplasm. acetyl-CoA C-acyltransferase (butanoyl-CoA) (r) (EC 2.3.1.16), encoded by HMPREF1128_RS02625 or HMPREF1128_RS02625 or HMPREF1128_RS02625.
- Acetyl-CoA + Hexanoyl-CoA (n-C6:0CoA) ⇌ 3-Oxooctanoyl-CoA + Coenzyme A in the cytoplasm. acetyl-CoA C-acyltransferase (hexanoyl-CoA) (r) (EC 2.3.1.16), encoded by HMPREF1128_RS02625.
- Acetyl-CoA + Octanoyl-CoA (n-C8:0CoA) ⇌ 3-Oxodecanoyl-CoA + Coenzyme A in the cytoplasm. acetyl-CoA C-acyltransferase (octanoyl-CoA) (r) (EC 2.3.1.16), encoded by HMPREF1128_RS02625.
- Acetyl-CoA + Decanoyl-CoA (n-C10:0CoA) ⇌ 3-Oxododecanoyl-CoA + Coenzyme A in the cytoplasm. acetyl-CoA C-acyltransferase (decanoyl-CoA) (r) (EC 2.3.1.16), encoded by HMPREF1128_RS02625.
- Acetyl-CoA + Dodecanoyl-CoA (n-C12:0CoA) ⇌ 3-Oxotetradecanoyl-CoA + Coenzyme A in the cytoplasm. acetyl-CoA C-acyltransferase (dodecanoyl-CoA) (r) (EC 2.3.1.16), encoded by HMPREF1128_RS02625.
- Acetyl-CoA + Tetradecanoyl-CoA (n-C14:0CoA) ⇌ 3-oxopalmitoyl-CoA(4-) + Coenzyme A in the cytoplasm. acetyl-CoA C-acyltransferase (tetradecanoyl-CoA) (r) (EC 2.3.1.16), encoded by HMPREF1128_RS02625.
- Water + O-Acylcarnitine ⇌ R total + L-Carnitine + proton in the cytoplasm. O-Acylcarnitine acylhydrolase, encoded by pgl.
- cis,cis-11,14-eicosadienoyl-CoA + Water → Coenzyme A + Cis,Cis-11,14-Eicosadienoic Acid + proton in the cytoplasm. Acylcoa Hydrolase, Cis, Cis-11, 14-Eicosadienoyl Coenzyme A, encoded by fghA or fghA.
- (13Z,16Z)-Docosadi-13,16-enoyl-CoA + Water ⇌ Coenzyme A + 13,16-Docosadienoic acid + 2 proton in the cytoplasm. (13Z,16Z)-Docosadi-13,16-enoyl-CoA hydrolase, encoded by fghA or fghA.
- Water + Octanoyl-ACP (n-C8:0ACP) → acyl carrier protein + proton + octanoate (n-C8:0) in the cytoplasm. fatty-acyl-ACP hydrolase (EC 3.1.2.21), encoded by fghA or fghA.
- acyl carrier protein + Acetyl-CoA ⇌ Acetyl-ACP + Coenzyme A in the cytoplasm. Acetyl Coenzyme A Acp Transacylase (EC 2.3.1.38), encoded by HMPREF1128_RS02325 and unknown gene.
- Decanoyl-ACP (n-C10:0ACP) + Water ⇌ acyl carrier protein + caprate + proton in the cytoplasm. fatty-acyl-ACP hydrolase, encoded by fghA or fghA.
- acyl carrier protein + Malonyl-CoA ⇌ Coenzyme A + Malonyl-[acyl-carrier protein] in the cytoplasm. Malonyl Coenzyme A-Acp Transacylase (EC 2.3.1.85), encoded by fabD or fabD.
- (S)-3-Hydroxyacyl-CoA + Nicotinamide adenine dinucleotide ⇌ 3-Oxoacyl-CoA + proton + Nicotinamide adenine dinucleotide - reduced in the cytoplasm. (3S)-3-Hydroxyacyl-CoA:NAD+ oxidoreductase, encoded by HMPREF1128_RS02620.
- clupanodonyl CoA + Water → clupanodonic acid + Coenzyme A + proton in the cytoplasm. Palmitoyl Coenzyme A Hydrolase (EC 3.1.2.2), encoded by fghA or fghA.
- 11Z,14Z,17Z-Eicosatrienoyl Coenzyme A + Water → 11,14,17-Eicosatrienoic acid + Coenzyme A + proton in the cytoplasm. Palmitoyl Coenzyme A Hydrolase (EC 3.1.2.2), encoded by fghA or fghA.
- adrenyl coenzyme A + Water → adrenic acid + Coenzyme A + proton in the cytoplasm. Palmitoyl Coenzyme A Hydrolase (EC 3.1.2.2), encoded by fghA or fghA.
- O2 + Palmitoyl-CoA (n-C16:0CoA) + All-trans-Retinol → Retinyl Palmitate + Coenzyme A + Water in the cytoplasm. Palmitoyl-CoA:retinol O-acyltransferase, encoded by pta or pta.